Pathway: Butanoate metabolism - Mycolicibacterium smegmatis MC2 155
KEGG pathway msb00650
Organism: Mycolicibacterium smegmatis MC2 155 (Prokaryotes > Bacteria > Actinomycetota > Mycolicibacterium)
Projected from a reference pathway through KEGG orthologs, so not all of it need apply to this organism.
Class: Metabolism > Carbohydrate metabolism

GABA (gamma-Aminobutyrate) shunt (module M00027, complete in this genome)
1) L-Glutamate => 4-Aminobutanoate. L-Glutamate <=> 4-Aminobutanoate + CO2 (R00261, EC 4.1.1.15). Catalysed by glutamate decarboxylase: LJ00_07860.
2) 4-Aminobutanoate <=> Succinate semialdehyde. 4-Aminobutanoate + 2-Oxoglutarate <=> Succinate semialdehyde + L-Glutamate (R01648, EC 2.6.1.19). Catalysed by 4-aminobutyrate aminotransferase: LJ00_12380; 4-aminobutyrate aminotransferase / (S)-3-amino-2-methylpropionate transaminase / 5-aminovalerate transaminase: LJ00_02885, LJ00_14725, LJ00_33040.
3) Succinate semialdehyde => Succinate. Succinate semialdehyde + NAD+ + H2O <=> Succinate + NADH + H+ (R00713, EC 1.2.1.16). Catalysed by succinate-semialdehyde dehydrogenase / glutarate-semialdehyde dehydrogenase: LJ00_02890, LJ00_12385, LJ00_14965, LJ00_27380, LJ00_29235, LJ00_31900, LJ00_33120. Alternatively: Succinate semialdehyde + NADP+ + H2O <=> Succinate + NADPH + H+ (R00714, EC 1.2.1.16, 1.2.1.79). Catalysed by succinate-semialdehyde dehydrogenase / glutarate-semialdehyde dehydrogenase: LJ00_02890, LJ00_12385, LJ00_14965, LJ00_27380, LJ00_29235, LJ00_31900, LJ00_33120.

Ketone body biosynthesis, acetyl-CoA => acetoacetate/3-hydroxybutyrate/acetone (module M00088, partly present)
1) Acetyl-CoA <=> Acetoacetyl-CoA. 2 Acetyl-CoA <=> CoA + Acetoacetyl-CoA (R00238, EC 2.3.1.9). Catalysed by acetyl-CoA C-acetyltransferase: LJ00_01865, LJ00_09465, LJ00_10990, LJ00_11070, LJ00_11130, LJ00_17945, LJ00_24330, LJ00_26075, LJ00_27295, LJ00_27730, LJ00_28290, LJ00_29290.
2) Acetoacetyl-CoA + Acetyl-CoA => (S)-3-Hydroxy-3-methylglutaryl-CoA. Reaction R01978. No gene is listed for this step.
3) (S)-3-Hydroxy-3-methylglutaryl-CoA => Acetoacetate + Acetyl-CoA. (S)-3-Hydroxy-3-methylglutaryl-CoA <=> Acetyl-CoA + Acetoacetate (R01360, EC 4.1.3.4). Catalysed by hydroxymethylglutaryl-CoA lyase: LJ00_10095, LJ00_10330.
4) Acetoacetate <=> (R)-3-Hydroxybutanoate. (R)-3-Hydroxybutanoate + NAD+ <=> Acetoacetate + NADH + H+ (R01361, EC 1.1.1.30). Catalysed by 3-hydroxybutyrate dehydrogenase: LJ00_29795.
5) From the product of step 3: Acetoacetate => Acetone. Reaction R01366. No gene is listed for this step.

Further reactions
- Acetoacetate <=> Acetoacetyl-CoA. Succinyl-CoA + Acetoacetate <=> Succinate + Acetoacetyl-CoA (R00410, EC 2.8.3.5). Catalysed by 3-oxoacid CoA-transferase subunit A: LJ00_09475; 3-oxoacid CoA-transferase subunit B: LJ00_09480.
- Acetoacetate => Acetoacetyl-CoA. ATP + Acetoacetate + CoA <=> AMP + Diphosphate + Acetoacetyl-CoA (R01357, EC 6.2.1.16). Catalysed by acetoacetyl-CoA synthetase: LJ00_29790.
- Propan-2-ol <=> Acetone. Propan-2-ol + NAD+ <=> Acetone + NADH + H+ (R10703, EC 1.1.1.-). Catalysed by NAD+-dependent secondary alcohol dehydrogenase Adh1: LJ00_09865.
- Succinate <=> Fumarate. Quinone + Succinate <=> Hydroquinone + Fumarate (R02164, EC 1.3.5.1). Catalysed by succinate dehydrogenase flavoprotein subunit: sdhA (LJ00_02080), LJ00_08345, LJ00_08455; succinate dehydrogenase iron-sulfur subunit: LJ00_02075, LJ00_08340; succinate dehydrogenase cytochrome b subunit: LJ00_08355; succinate dehydrogenase membrane anchor subunit: LJ00_08350.
- (R)-Malate <=> Pyruvate. (R)-Malate + NAD+ <=> Pyruvate + CO2 + NADH + H+ (R00215, EC 1.1.1.83). Catalysed by tartrate dehydrogenase/decarboxylase / D-malate dehydrogenase: LJ00_09910.
- Pyruvate => (S)-2-Acetolactate. (S)-2-Acetolactate + CO2 <=> 2 Pyruvate (R00226, EC 2.2.1.6). Catalysed by acetolactate synthase I/II/III large subunit: LJ00_07435, LJ00_11795, LJ00_21545, LJ00_22070; acetolactate synthase I/III small subunit: LJ00_11800.
- (R)-Acetoin <=> (R,R)-Butane-2,3-diol. (R,R)-Butane-2,3-diol + NAD+ <=> (R)-Acetoin + NADH + H+ (R02946, EC 1.1.1.4). Catalysed by (R,R)-butanediol dehydrogenase / meso-butanediol dehydrogenase / diacetyl reductase: LJ00_24830; meso-butanediol dehydrogenase / (S,S)-butanediol dehydrogenase / diacetyl reductase: LJ00_15480, LJ00_24825.
- Diacetyl => (R)-Acetoin. (R)-Acetoin + NAD+ <=> Diacetyl + NADH + H+ (R02855, EC 1.1.1.303). Catalysed by (R,R)-butanediol dehydrogenase / meso-butanediol dehydrogenase / diacetyl reductase: LJ00_24830; meso-butanediol dehydrogenase / (S,S)-butanediol dehydrogenase / diacetyl reductase: LJ00_15480, LJ00_24825.
- Diacetyl => (S)-Acetoin. Diacetyl + NADH + H+ <=> (S)-Acetoin + NAD+ (R09078, EC 1.1.1.304). Catalysed by meso-butanediol dehydrogenase / (S,S)-butanediol dehydrogenase / diacetyl reductase: LJ00_15480, LJ00_24825.
- (S)-Acetoin <=> (S,S)-Butane-2,3-diol. (S,S)-Butane-2,3-diol + NAD+ <=> (S)-Acetoin + NADH + H+ (R03707, EC 1.1.1.76). Catalysed by meso-butanediol dehydrogenase / (S,S)-butanediol dehydrogenase / diacetyl reductase: LJ00_15480, LJ00_24825.
- Pyruvate => Acetyl-CoA. 2 Reduced ferredoxin + Acetyl-CoA + CO2 + 2 H+ <=> 2 Oxidized ferredoxin + Pyruvate + CoA (R01196, EC 1.2.7.11). Catalysed by 2-oxoglutarate/2-oxoacid ferredoxin oxidoreductase subunit alpha: LJ00_22980; 2-oxoglutarate/2-oxoacid ferredoxin oxidoreductase subunit beta: LJ00_22975.
- Butanal => Butanoyl-CoA. Butanal + CoA + NAD+ <=> Butanoyl-CoA + NADH + H+ (R01172, EC 1.2.1.10). Catalysed by acetaldehyde dehydrogenase / alcohol dehydrogenase: LJ00_01385; acetaldehyde dehydrogenase: LJ00_20575, LJ00_29365.
- Crotonoyl-CoA <=> (S)-3-Hydroxybutanoyl-CoA. (S)-3-Hydroxybutanoyl-CoA <=> Crotonoyl-CoA + H2O (R03026, EC 4.2.1.150, 4.2.1.17). Catalysed by enoyl-CoA hydratase: LJ00_05205, LJ00_11575, LJ00_15610, LJ00_23285, LJ00_26095; short-chain-enoyl-CoA hydratase: LJ00_20430; 3-hydroxyacyl-CoA dehydrogenase / enoyl-CoA hydratase / 3-hydroxybutyryl-CoA epimerase: LJ00_28285.
- (S)-3-Hydroxybutanoyl-CoA <=> Acetoacetyl-CoA. (S)-3-Hydroxybutanoyl-CoA + NAD+ <=> Acetoacetyl-CoA + NADH + H+ (R01975, EC 1.1.1.35). Catalysed by 3-hydroxyacyl-CoA dehydrogenase / enoyl-CoA hydratase / 3-hydroxybutyryl-CoA epimerase: LJ00_28285.
- (S)-3-Hydroxybutanoyl-CoA <=> Acetoacetyl-CoA. (S)-3-Hydroxybutanoyl-CoA + NADP+ <=> Acetoacetyl-CoA + NADPH + H+ (R01976, EC 1.1.1.157). Catalysed by 3-hydroxybutyryl-CoA dehydrogenase: LJ00_04530, LJ00_20385, LJ00_20410, LJ00_20415, LJ00_33555.
- (S)-3-Hydroxybutanoyl-CoA <=> (R)-3-Hydroxybutanoyl-CoA (R03276, EC 5.1.2.3). Catalysed by 3-hydroxyacyl-CoA dehydrogenase / enoyl-CoA hydratase / 3-hydroxybutyryl-CoA epimerase: LJ00_28285.
- (R)-3-Hydroxybutanoyl-CoA <=> Crotonoyl-CoA. (R)-3-Hydroxybutanoyl-CoA <=> Crotonoyl-CoA + H2O (R03027, EC 4.2.1.55). Catalysed by 3-hydroxybutyryl-CoA dehydratase: LJ00_20690.
- Maleic acid <=> Fumarate (R01087, EC 5.2.1.1). Catalysed by maleate isomerase: LJ00_06575, LJ00_12420, LJ00_19835, LJ00_22800.
- meso-2,3-Butanediol <=> (S)-Acetoin. meso-2,3-Butanediol + NAD+ <=> (S)-Acetoin + NADH + H+ (R10504, EC 1.1.1.-). Catalysed by (R,R)-butanediol dehydrogenase / meso-butanediol dehydrogenase / diacetyl reductase: LJ00_24830.
- meso-2,3-Butanediol <=> (R)-Acetoin. meso-2,3-Butanediol + NAD+ <=> (R)-Acetoin + NADH + H+ (R10505, EC 1.1.1.-). Catalysed by meso-butanediol dehydrogenase / (S,S)-butanediol dehydrogenase / diacetyl reductase: LJ00_15480, LJ00_24825.
- Propane => Propan-2-ol. Propane + NADH + H+ + Oxygen <=> Propan-2-ol + NAD+ + H2O (R10702, EC 1.14.13.227). Catalysed by propane 2-monooxygenase large subunit: LJ00_09835; propane 2-monooxygenase small subunit: LJ00_09845; propane monooxygenase reductase component: LJ00_09840; propane monooxygenase coupling protein: LJ00_09850.

Compounds on the reference map, across all species
Pyruvate; Acetyl-CoA; L-Glutamate; 2-Oxoglutarate; Succinate; Succinyl-CoA; Fumarate; Methanol; Butanoyl-CoA; Acetoacetate; Acetone; Succinate semialdehyde; Butanoic acid; Acetoacetyl-CoA; 4-Aminobutanoate; (S)-3-Hydroxy-3-methylglutaryl-CoA; (R)-Malate; Diacetyl; (R)-Acetoin; Crotonoyl-CoA; 4-Hydroxybutanoic acid; (R)-3-Hydroxybutanoate; (S)-3-Hydroxybutanoyl-CoA; Maleic acid; Butanal; (S)-Acetoin; Propan-2-ol; Vinylacetyl-CoA; Glutaconyl-1-CoA; Butanoylphosphate; 2-Hydroxyglutarate; (R,R)-Butane-2,3-diol; (S,S)-Butane-2,3-diol; 2-Hydroxyglutaryl-CoA; (R)-3-Hydroxybutanoyl-CoA; (R)-3-((R)-3-Hydroxybutanoyloxy)butanoate; (S)-2-Acetolactate; 1-Butanol; Poly-beta-hydroxybutyrate; 3-Butynoate; 3-Butyn-1-al; 3-Butyn-1-ol; 4-Hydroxybutyryl-CoA; Methyl acetate; meso-2,3-Butanediol; Propane; Butane

Modules complete in this genome
- GABA (gamma-Aminobutyrate) shunt (M00027)

Related pathways
- Glycolysis / Gluconeogenesis; Citrate cycle (TCA cycle); Alanine, aspartate and glutamate metabolism; Arginine and proline metabolism; Pyruvate metabolism; Vitamin B6 metabolism
